Isoleucine, leucine, valine biosynthesis in Methanosphaera stadtmanae DSM 3091

Genome GCF_000012545.1 (Euryarchaeota); 9 of 11 orthologous groups present.

- IlvB, Acetolactate synthase large subunit (COG0028; EC 2.2.1.6): MSP_RS00130 (WP_011405644.1, 559 aa), MSP_RS00140 (WP_011405647.1, 562 aa), MSP_RS01395 (WP_048059682.1, 192 aa), MSP_RS02690 (WP_011406135.1, 603 aa), MSP_RS03040 (WP_011406203.1, 529 aa)
  2 pyruvate + H(+) = (2S)-2-acetolactate + CO2
- IlvH, Acetolactate synthase small subunit (COG0440; EC 2.2.1.6): MSP_RS00125 (WP_011405643.1, 165 aa), MSP_RS00135 (WP_011405646.1, 165 aa)
  2 pyruvate + H(+) = (2S)-2-acetolactate + CO2
- IlvC, Ketol-acid reductoisomerase (COG0059; EC 1.1.1.86): MSP_RS00110 (WP_011405640.1, 330 aa)
  (1) (2R)-2,3-dihydroxy-3-methylbutanoate + NADP(+) = (2S)-2-acetolactate + NADPH + H(+). (2) (2R,3R)-2,3-dihydroxy-3-methylpentanoate + NADP(+) = (S)-2-ethyl-2-hydroxy-3-oxobutanoate + NADPH + H(+)
- IlvD, Dihydroxyacid dehydratase (COG0129; EC 4.2.1.9): MSP_RS07855 (WP_011407142.1, 549 aa)
  (2R)-2,3-dihydroxy-3-methylbutanoate = 3-methyl-2-oxobutanoate + H2O
- LeuA, Isopropylmalate synthase (COG0119; EC 2.3.3.13): MSP_RS00995 (WP_011405815.1, 499 aa), MSP_RS05445 (WP_048059748.1, 390 aa), MSP_RS06540 (WP_011406894.1, 495 aa)
  3-methyl-2-oxobutanoate + acetyl-CoA + H2O = (2S)-2-isopropylmalate + CoA + H(+)
- LeuC, 3-isopropylmalate dehydratase large subunit (COG0065; EC 4.2.1.33): MSP_RS05450 (WP_011406682.1, 415 aa), MSP_RS07400 (WP_011407055.1, 418 aa)
  (2R,3S)-3-isopropylmalate = (2S)-2-isopropylmalate
- LeuD, 3-isopropylmalate dehydratase small subunit (COG0066; EC 4.2.1.33): MSP_RS01890 (WP_011405977.1, 163 aa), MSP_RS07395 (WP_011407054.1, 167 aa)
  (2R,3S)-3-isopropylmalate = (2S)-2-isopropylmalate
- IlvE, Branched-chain amino acid aminotransferase (COG0115; EC 2.6.1.42): MSP_RS00075 (WP_011405634.1, 306 aa)
  L-leucine + 2-oxoglutarate = 4-methyl-2-oxopentanoate + L-glutamate
- AspB, Alanine aminotransferase (COG0436; EC 2.6.1.2): MSP_RS01870 (WP_011405973.1, 386 aa), MSP_RS02555 (WP_011406109.1, 371 aa), MSP_RS04605 (WP_011406511.1, 411 aa)
  L-alanine + 2-oxoglutarate = pyruvate + L-glutamate
Not found in this genome: IlvA (COG1171), TyrB (COG1448)
